Organism: Cardamine hirsuta
Source: MapMan bin assignment (PLAZA 5.0)

Genes assigned to this bin (1):
- CARHR029850

MapMan bin: RNA processing > RNA 3'-end processing > mRNA polyadenylation > Cleavage and Polyadenylation Specificity Factor (CPSF) complex > component CPSF30/Yth1
Identifier: 16.3.1.2.5
Parent bin: RNA processing > RNA 3'-end processing > mRNA polyadenylation > Cleavage and Polyadenylation Specificity Factor (CPSF) complex
